Organism: Aedoeadaptatus nemausensis. Proteins placed by automatic annotation (unreviewed entries).

Sub-pathway: phosphatidylglycerol from CDP-diacylglycerol
Step 1 of 2: CDP-diacylglycerol--glycerol-3-phosphate 1-phosphatidyltransferase (EC 2.7.8.5). Genes: PEPNEM18_00396 (A0A6V6XZH6)
  a CDP-1,2-diacyl-sn-glycerol + sn-glycerol 3-phosphate = a 1,2-diacyl-sn-glycero-3-phospho-(1'-sn-glycero-3'-phosphate) + CMP + H(+) [RHEA:12593]

Pathway: phosphatidylglycerol biosynthesis (phospholipid metabolism) in Aedoeadaptatus nemausensis.
